Lipopolysaccharide biosynthesis in Prevotella communis

Class: Bacterial outer membrane biogenesis. Proteins placed by automatic annotation (unreviewed entries).

Member: 3-deoxy-8-phosphooctulonate synthase (EC 2.5.1.55). Genes: SAMN04487901_10518 (A0A1G7V0T7)
  D-arabinose 5-phosphate + phosphoenolpyruvate + H2O = 3-deoxy-alpha-D-manno-2-octulosonate-8-phosphate + phosphate [RHEA:14053]
